EMBL GEMs Fabibacter misakiensis SK 8: genome-scale metabolic model of Fabibacter misakiensis SK 8
Built automatically with CarveMe from the RefSeq genome (Machado et al. 2018, PMID 30192979).

The model has 1500 reactions, 1116 metabolites and 606 genes. Metabolites by compartment: cytosol 809, periplasm 155, extracellular space 152.
The model file names no subsystems; reactions are grouped by the subsystem or pathway that their identifiers have in BiGG, VMH, KEGG or MetaCyc, so a group may be only a fragment of its pathway.

Subsystems (reactions, genes):
- Exchange and demand reactions: 150, 0
- Cell Envelope Biosynthesis: 116, 41
- Cofactor and Prosthetic Group Biosynthesis: 112, 91
- Glycerophospholipid metabolism: 94, 12
- Nucleotide Salvage Pathway: 89, 42
- Transport, Inner Membrane: 84, 21
- Alternate Carbon Metabolism: 77, 54
- Transport, Outer Membrane Porin: 54, 5
- Lipopolysaccharide Biosynthesis / Recycling: 54, 29
- Transport: 47, 25
- Membrane Lipid Metabolism: 44, 25
- Transport, extracellular: 34, 14
- Arginine and proline metabolism: 27, 22
- Murein Recycling: 26, 13
- Purine and Pyrimidine Biosynthesis: 23, 20
- Reactions with no subsystem: 20, 13
- Tyrosine, Tryptophan, and Phenylalanine Metabolism: 20, 22
- Valine, leucine, and isoleucine metabolism: 19, 13
- Methionine Metabolism: 19, 13
- Glycolysis / Gluconeogenesis: 18, 18
- Transport, Outer Membrane: 17, 9
- Inorganic Ion Transport and Metabolism: 17, 8
- Lysine metabolism: 16, 8
- Histidine metabolism: 16, 14
- Amino acids and related molecules: 13, 7
- Folate Metabolism: 13, 9
- Citric Acid Cycle: 11, 14
- Carbohydrates and related molecules: 11, 5
- Threonine and Lysine Metabolism: 11, 14
- Pentose phosphate pathway: 11, 11
- Aromatic Compound degradation: 10, 5
- Cysteine Metabolism: 10, 17
- Murein Biosynthesis: 9, 5
- Glycine and Serine Metabolism: 8, 10
- 4 hydroxyphenylacetate catabolism: 7, 2
- Lipids: 7, 7
- Oxidative Phosphorylation: 7, 10
- Glutamate metabolism: 7, 7
- Alanine and Aspartate Metabolism: 6, 8
- Nitrogen metabolism: 6, 3
- Central Metabolism: 6, 9
- Tyrosine metabolism: 5, 4
- Aromatic Compounds Degradation, B Ketoadipate pathway: 5, 1
- Pyrimidine metabolism: 5, 4
- Glucan Metabolism: 5, 2
- Anaplerotic Reactions: 5, 6
- Pyruvate metabolism: 4, 2
- Sulfur metabolism: 4, 2
- Methylglyoxal Metabolism: 4, 4
- Valine, leucine and isoleucine degradation: 4, 2
- NAD Metabolism: 4, 2
- Galactose metabolism: 3, 1
- Riboflavin metabolism: 3, 3
- Lysine biosynthesis: 3, 2
- Nucleotide Metabolism: 3, 3
- TCA cycle: 3, 4
- Amino Acid Metabolism: 3, 3
- Starch metabolism: 3, 2
- Other Amino Acid Metabolism: 3, 2
- Glyoxylate and dicarboxylate metabolism: 3, 2
- Glycine, serine, alanine, and threonine metabolism: 3, 2
- Glyoxylate Metabolism: 3, 3
- Starch and sucrose metabolism: 3, 3
- PHAs Metabolism: 2, 0
- Fatty Acid Degradation: 2, 3
- Vitamins and Cofactor Biosynthesis: 2, 2
- Propanoate metabolism: 2, 3
- Nucleotides and nucleic acids: 2, 2
- Nucleotides: 2, 3
- Glycerolipid metabolism: 2, 3
- Redox Metabolism: 2, 2
- Purine metabolism: 2, 1
- Alternate Carbon and Nitrogen source, Amines and Polyamines Metabolism: 2, 2
- Membrane bioenergetics: 2, 1
- Fatty Acid Metabolism: 2, 0
- Energy Metabolism: 2, 0
- Putative Transporters: 2, 0
- Glutathione metabolism: 2, 1
- Fatty acid synthesis: 2, 2
- Biomass and maintenance functions: 2, 4
- Gluconeogenesis: 2, 1
- Respiration: 2, 1
- Pentose and glucuronate interconversions: 2, 1
- Benzoate degradation: 1, 0
- Urea cycle and metabolism of amino groups: 1, 1
- IMP Biosynthesis: 1, 2
- Phenylalanine, tyrosine and tryptophan biosynthesis: 1, 2
- Urea cycle/amino group metabolism: 1, 1
- Glycine, serine and threonine metabolism: 1, 1
- Transport, ABC system: 1, 0
- Folate biosynthesis: 1, 1
- UTP/CTP de novo Synthesis: 1, 1
- Cellulose Metabolism: 1, 1
- Fatty acid activation: 1, 1
- Methane metabolism: 1, 2
- Glycolysis: 1, 2
- Membrane Metabolism: 1, 0
- Glycogen Metabolism: 1, 1
- Calvin cycle/Pentose phosphate pathway: 1, 0
- Butanoate metabolism: 1, 1
- Citrate cycle (TCA cycle): 1, 1
- Fatty acid elongation: 1, 2
- Respiratory chain: 1, 1
- Laminarine Metabolism: 1, 1
- Terpenoid backbone biosynthesis: 1, 1
- 1 2 Propanediol Catabolism: 1, 0
- Other: 1, 0
- Nitrite metabolism: 1, 1
- Alternate Carbon source: 1, 0
- Fructose and mannose metabolism: 1, 1
- Secondary transporters: 1, 0
- SUC transport: 1, 0
- Lipopolysaccharide biosynthesis: 1, 1
- Cofactor and Prosthetic Group Metabolism: 1, 3
- UREA CYCLE: 1, 0
- Aromatic Compounds Degradation, Toluene Pathway: 1, 0

Biomass reaction Biomass reaction: 0.000215957 10-Formyltetrahydrofolate + 0.497466 L-Alanine + 0.000215957 S-Adenosyl-L-methionine + 0.286451 L-Arginine + 0.233442 L-Asparagine + 0.233442 L-Aspartate + 52.4155 ATP + 0.00504062 Calcium + 0.00504062 Chloride + 0.000557809 Coenzyme A + 9.68419e-05 Co2+ + 0.129292 CTP + 0.000686609 Cu2+ + 0.0886878 L-Cysteine + 0.0253397 DATP + 0.0261638 DCTP + 0.0261638 DGTP + 0.0253397 DTTP + 0.000215957 Flavin adenine dinucleotide oxidized + 0.00650293 Fe2+ + 0.00756142 Fe3+ + 0.254849 L-Glutamine + 0.254849 L-Glutamate + 0.59329 Glycine + 0.208303 GTP + 47.0666 H2O + 0.0917461 L-Histidine + 0.281354 L-Isoleucine + 0.189029 Potassium + 0.436303 L-Leucine + 0.332324 L-Lysine + 0.148832 L-Methionine + 0.00840103 Magnesium + 0.000215957 5,10-Methylenetetrahydrofolate + 0.000669178 Mn2+ + 9.68419e-05 Menaquinol 8 + 0.00177318 Nicotinamide adenine dinucleotide + 0.000432883 Nicotinamide adenine dinucleotide phosphate + 0.179414 L-Phenylalanine + 0.214074 L-Proline + 0.000215957 Pyridoxal 5'-phosphate + 0.000215957 Riboflavin + 0.208977 L-Serine + 0.004201 Sulfate + 0.000215957 5,6,7,8-Tetrahydrofolate + 0.000215957 Thiamine diphosphate + 0.245675 L-Threonine + 0.0550478 L-Tryptophan + 0.133541 L-Tyrosine + 0.0968419 Undecaprenyl-diphospho-N-acetylmuramoyl-(N-acetylglucosamine)-L-ala-D-glu-meso-2,6-diaminopimeloyl-D-ala-D-ala + 0.139553 UTP + 0.409798 L-Valine + 0.000330231 Zinc => 52.2462 ADP + 52.2462 H+ + 52.242 Phosphate + 0.749462 Diphosphate